Organism: Grimontia hollisae CIP 101886. Proteins placed by automatic annotation (unreviewed entries).

Sub-pathway: chorismate from D-erythrose 4-phosphate and phosphoenolpyruvate
Step 1 of 7: 3-deoxy-7-phosphoheptulonate synthase (EC 2.5.1.54). Genes: VHA_000623 (D0I4F8), VHA_001061 (D0I5P4), VHA_002773 (D0IAJ6)
  D-erythrose 4-phosphate + phosphoenolpyruvate + H2O = 7-phospho-2-dehydro-3-deoxy-D-arabino-heptonate + phosphate [RHEA:14717]
Step 2 of 7: 3-dehydroquinate synthase (EC 4.2.3.4). Genes: aroB (VHA_000398, D0I3T3)
  7-phospho-2-dehydro-3-deoxy-D-arabino-heptonate = 3-dehydroquinate + phosphate [RHEA:21968]
Step 3 of 7: 3-dehydroquinate dehydratase (EC 4.2.1.10). Genes: aroQ (VHA_000251, D0I3D8)
  3-dehydroquinate = 3-dehydroshikimate + H2O [RHEA:21096]
Step 4 of 7: shikimate dehydrogenase (NADP(+)) (EC 1.1.1.25). Genes: aroE (VHA_000048, D0I2T5)
  shikimate + NADP(+) = 3-dehydroshikimate + NADPH + H(+) [RHEA:17737]
Step 5 of 7: shikimate kinase (EC 2.7.1.71). Genes: aroK (VHA_000399, D0I3T4)
  shikimate + ATP = 3-phosphoshikimate + ADP + H(+) [RHEA:13121]
Step 6 of 7: 3-phosphoshikimate 1-carboxyvinyltransferase (EC 2.5.1.19). Genes: aroA (VHA_001440, D0I6S1)
  3-phosphoshikimate + phosphoenolpyruvate = 5-O-(1-carboxyvinyl)-3-phosphoshikimate + phosphate [RHEA:21256]
Step 7 of 7: chorismate synthase (EC 4.2.3.5). Genes: aroC (VHA_003332, D0IC53)
  5-O-(1-carboxyvinyl)-3-phosphoshikimate = chorismate + phosphate [RHEA:21020]

Pathway: chorismate biosynthesis (metabolic intermediate biosynthesis) in Grimontia hollisae CIP 101886.
